L-serine biosynthesis in Sedimentitalea nanhaiensis

Class: Amino-acid biosynthesis. Proteins placed by automatic annotation (unreviewed entries).

Sub-pathway: L-serine from 3-phospho-D-glycerate
Step 1 of 3: phosphoglycerate dehydrogenase (EC 1.1.1.95); 2-oxoglutarate reductase (EC 1.1.1.399). Genes: SAMN05216236_10175 (A0A1I6X5G9)
  (2R)-3-phosphoglycerate + NAD(+) = 3-phosphooxypyruvate + NADH + H(+) [RHEA:12641]
  (R)-2-hydroxyglutarate + NAD(+) = 2-oxoglutarate + NADH + H(+) [RHEA:49612]
Step 2 of 3: phosphoserine transaminase (EC 2.6.1.52). Genes: SAMN05216236_10174 (A0A1I6X6Q8)
  O-phospho-L-serine + 2-oxoglutarate = 3-phosphooxypyruvate + L-glutamate [RHEA:14329]
Step 3 of 3: phosphoserine phosphatase (EC 3.1.3.3). Genes: SAMN05216236_101174 (A0A1I6XB41)
  O-phospho-L-serine + H2O = L-serine + phosphate [RHEA:21208]
  O-phospho-D-serine + H2O = D-serine + phosphate [RHEA:24873]
